Organism: Mikania micrantha. Proteins placed by automatic annotation (unreviewed entries).

Sub-pathway: S-adenosylmethioninamine from S-adenosyl-L-methionine
Step 1 of 1: adenosylmethionine decarboxylase (EC 4.1.1.50). Genes: E3N88_37697 (A0A5N6LRY1), E3N88_15843 (A0A5N6NYT8), E3N88_15865 (A0A5N6NZV0), E3N88_12509 (A0A5N6P5W5)
  S-adenosyl-L-methionine + H(+) = S-adenosyl 3-(methylsulfanyl)propylamine + CO2 [RHEA:15981]

Pathway: S-adenosylmethioninamine biosynthesis (amine and polyamine biosynthesis) in Mikania micrantha.
